# Protein homeostasis > ubiquitin-proteasome system > N-degron pathways > Pro/N-degron pathway > GID ubiquitination complex > N-recognin component GID4/GID10

Organism: Solanum lycopersicum
Source: MapMan bin assignment (PLAZA 5.0)

Genes assigned to this bin (1):
- LOC101263953 (uncharacterized LOC101263953)

Identifier: 19.2.1.3.1.4
Parent bin: Protein homeostasis > ubiquitin-proteasome system > N-degron pathways > Pro/N-degron pathway > GID ubiquitination complex
